Formaldehyde degradation in Candidatus Formimonas warabiya

Class: One-carbon metabolism. Proteins placed by automatic annotation (unreviewed entries).

Sub-pathway: formate from formaldehyde (H(4)MPT route)
Step 3 of 5: methenyltetrahydromethanopterin cyclohydrolase (EC 3.5.4.27). Genes: mch (DCMF_01135, A0A3G1KMF4), mch (DCMF_03915, A0A3G1KNL6)
  5,10-methenyl-5,6,7,8-tetrahydromethanopterin + H2O = N(5)-formyl-5,6,7,8-tetrahydromethanopterin + H(+) [RHEA:19053]
Step 4 of 5: formylmethanofuran--tetrahydromethanopterin N-formyltransferase (EC 2.3.1.101). Genes: ffsA (DCMF_03905, A0A3G1L0M2)
  N-formylmethanofuran + 5,6,7,8-tetrahydromethanopterin + H(+) = N(5)-formyl-5,6,7,8-tetrahydromethanopterin + methanofuran [RHEA:18061]
